Organism: Spiroplasma chrysopicola DF-1, genome GCF_000400935.1 (Mycoplasmota); 9 of 21 orthologous groups of one pathway present.

- TufA, Translation elongation factor EF-Tu, a GTPase (COG0050): SCHRY_RS00290 (WP_016338472.1, 395 aa)
- Pth, Peptidyl-tRNA hydrolase (COG0193; EC 3.1.1.29): SCHRY_RS00840 (WP_016338578.1, 189 aa)
- PrfA, Protein chain release factor RF1 (COG0216): SCHRY_RS00180 (WP_016338449.1, 358 aa)
- Efp, Translation elongation factor P (EF-P)/translation initiation factor 5A (eIF-5A) (COG0231): SCHRY_RS02125 (WP_016338819.1, 185 aa)
- Tsf, Translation elongation factor EF-Ts (COG0264): SCHRY_RS03240 (WP_016339040.1, 296 aa)
- InfC, Translation initiation factor IF-3 (COG0290): SCHRY_RS03140 (WP_016339021.1, 176 aa)
- InfA, Translation initiation factor IF-1 (COG0361): SCHRY_RS01095 (WP_016338627.1, 72 aa)
- FusA, Translation elongation factor EF-G, a GTPase (COG0480): SCHRY_RS00285 (WP_016338471.1, 691 aa)
- InfB, Translation initiation factor IF-2, a GTPase (COG0532): SCHRY_RS04010 (WP_016339183.1, 623 aa)
Not found in this genome: SUI1 (COG0023), SUI2 (COG1093), GCD2 (COG1184), PrfB (COG1186), eRF1 (COG1503), GCD7 (COG1601), TIF6 (COG1976), EFB1 (COG2092), SelB (COG3276), PrfC (COG4108), TEF1 (COG5256), GCD11 (COG5257)

Pathway or system: Translation factors.
